Organism: Tilletiaria anomala UBC 951. Proteins placed by automatic annotation (unreviewed entries).

Member: sulfate adenylyltransferase (EC 2.7.7.4); adenylyl-sulfate kinase (EC 2.7.1.25). Genes: MET3 (K437DRAFT_253219, A0A066WH98)
  sulfate + ATP + H(+) = adenosine 5'-phosphosulfate + diphosphate [RHEA:18133]
  adenosine 5'-phosphosulfate + ATP = 3'-phosphoadenylyl sulfate + ADP + H(+) [RHEA:24152]

Pathway: sulfate assimilation (sulfur metabolism) in Tilletiaria anomala UBC 951.
